L-threonine degradation via oxydo-reductase pathway in Halobacillus trueperi

Class: Amino-acid degradation. Proteins placed by automatic annotation (unreviewed entries).

Sub-pathway: glycine from L-threonine
Step 1 of 2: L-threonine 3-dehydrogenase (EC 1.1.1.103). Genes: tdh (DYE48_08390, A0A3E0JA02)
  L-threonine + NAD(+) = (2S)-2-amino-3-oxobutanoate + NADH + H(+) [RHEA:13161]
